GABAergic synapse - Ovis canadensis (bighorn sheep)
KEGG pathway ocan04727
Organism: Ovis canadensis (bighorn sheep) (Eukaryotes > Animals > Mammals > Artiodactyla)
The steps and any description are KEGG's general ones. This genome's genes are matched to them by orthology.
Only part of this genome's gene assignments is listed here.
Class: Organismal Systems > Nervous system

Interactions and regulation (reference wiring, genes placed by orthology):
GNAI2 group (GNAI2, GNAI3, GNAI1, GNB1, GNB2, GNB5, GNG5, GNG7, GNG10, GNG11, GNG14, GNG12, 138415196 [GNG5], 138432811 [GNG10]) inhibits ADCY1 group (ADCY1, ADCY2, ADCY3, ADCY4, ADCY5, ADCY6, ADCY7, ADCY8, ADCY9) and CACNA1B.
ADCY1 group activates 3',5'-Cyclic AMP.
3',5'-Cyclic AMP activates PRKACA/PRKACB.
GABRA5 group (GABRA5, GABRA1, GABRA6, GABRA2, GABRA4, GABRA3, GABRB3, GABRB2, GABRB1, GABRD, GABRE, GABRG3, GABRG2, GABRG1, GABRP, GABRQ) binds PLCL1.
GABARAPL2/GABARAPL1/GABARAP binds GABRA5 group.
4-Aminobutanoate activates GABRA5 group.
GABRA5 group binds GPHN.
GNAI2 group inhibits CACNA1B group (CACNA1B, CACNA1C, CACNA1D, CACNA1S).

Genes:
GLS (138434053): glutaminase [K01425; EC 3.5.1.2]
GLS2 (138435869): glutaminase [K01425; EC 3.5.1.2]
GAD2 (138417840): glutamate decarboxylase [K01580; EC 4.1.1.15]
138428350: glutamate decarboxylase [K01580; EC 4.1.1.15]
GAD1 (138434676): glutamate decarboxylase [K01580; EC 4.1.1.15]
GLUL (138416658): glutamine synthetase [K01915; EC 6.3.1.2]
PRKCA (138414601): classical protein kinase C alpha type [K02677; EC 2.7.11.13]
PRKACA (138440826): protein kinase A [K04345; EC 2.7.11.11]
PRKACB (138443585): protein kinase A [K04345; EC 2.7.11.11]
GNG14 (138440881): guanine nucleotide-binding protein G(I)/G(S)/G(O) subunit gamma-12 [K04347]
GNG12 (138442650): guanine nucleotide-binding protein G(I)/G(S)/G(O) subunit gamma-12 [K04347]
GNB1 (138416534): guanine nucleotide-binding protein G(I)/G(S)/G(T) subunit beta-1 [K04536]
GNB2 (138429017): guanine nucleotide-binding protein G(I)/G(S)/G(T) subunit beta-2 [K04537]
GNB5 (138443678): guanine nucleotide-binding protein subunit beta-5 [K04539]
138415196: guanine nucleotide-binding protein G(I)/G(S)/G(O) subunit gamma-5 [K04542]
GNG5 (138443653): guanine nucleotide-binding protein G(I)/G(S)/G(O) subunit gamma-5 [K04542]
GNG7 (138441107): guanine nucleotide-binding protein G(I)/G(S)/G(O) subunit gamma-7 [K04543]
138432811: guanine nucleotide-binding protein G(I)/G(S)/G(O) subunit gamma-10 [K04545]
GNG10 (138433215): guanine nucleotide-binding protein G(I)/G(S)/G(O) subunit gamma-10 [K04545]
GNG11 (138438761): guanine nucleotide-binding protein G(I)/G(S)/G(O) subunit gamma-11 [K04546]
GNAI2 (138424379): guanine nucleotide-binding protein G(i) subunit alpha [K04630]
GNAI3 (138432154): guanine nucleotide-binding protein G(i) subunit alpha [K04630]
GNAI1 (138439242): guanine nucleotide-binding protein G(i) subunit alpha [K04630]
CACNA1B (138435249): voltage-dependent calcium channel N type alpha-1B [K04849]
CACNA1C (138437899): voltage-dependent calcium channel L type alpha-1C [K04850]
CACNA1D (138424507): voltage-dependent calcium channel L type alpha-1D [K04851]
CACNA1S (138416233): voltage-dependent calcium channel L type alpha-1S [K04857]
SLC6A13 (138436061): solute carrier family 6 (neurotransmitter transporter, GABA) member 13 [K05046]
GABRA5 (138423331): gamma-aminobutyric acid receptor subunit alpha [K05175]
GABRA1 (138441489): gamma-aminobutyric acid receptor subunit alpha [K05175]
GABRA6 (138441855): gamma-aminobutyric acid receptor subunit alpha [K05175]
GABRA2 (138442128): gamma-aminobutyric acid receptor subunit alpha [K05175]
GABRA4 (138442903): gamma-aminobutyric acid receptor subunit alpha [K05175]
GABRA3 (138930393): gamma-aminobutyric acid receptor subunit alpha [K05175]
GABRB3 (138423329): gamma-aminobutyric acid receptor subunit beta [K05181]
GABRB2 (138441488): gamma-aminobutyric acid receptor subunit beta [K05181]
GABRB1 (138442130): gamma-aminobutyric acid receptor subunit beta [K05181]
GABRD (138415903): gamma-aminobutyric acid receptor subunit delta [K05184]
GABRE (138930395): gamma-aminobutyric acid receptor subunit epsilon [K05185]
GABRG3 (138423330): gamma-aminobutyric acid receptor subunit gamma [K05186]
GABRG2 (138441490): gamma-aminobutyric acid receptor subunit gamma [K05186]
GABRG1 (138442127): gamma-aminobutyric acid receptor subunit gamma [K05186]
GABRP (138422032): gamma-aminobutyric acid receptor subunit pi [K05189]
GABRQ (138929979): gamma-aminobutyric acid receptor subunit theta [K05192]
SRC (138417162): tyrosine-protein kinase Src [K05704; EC 2.7.10.2]
ADCY1 (138438866): adenylate cyclase 1 [K08041; EC 4.6.1.1]
ADCY2 (138421786): adenylate cyclase 2 [K08042; EC 4.6.1.1]
ADCY3 (138436714): adenylate cyclase 3 [K08043; EC 4.6.1.1]
ADCY4 (138443374): adenylate cyclase 4 [K08044; EC 4.6.1.1]
ADCY5 (138421320): adenylate cyclase 5 [K08045; EC 4.6.1.1]
ADCY6 (138435803): adenylate cyclase 6 [K08046; EC 4.6.1.1]
ADCY7 (138418442): adenylate cyclase 7 [K08047; EC 4.6.1.1]
ADCY8 (138446174): adenylate cyclase 8 [K08048; EC 4.6.1.1]
ADCY9 (138429305): adenylate cyclase 9 [K08049; EC 4.6.1.1]
GABARAPL2 (138418360): GABA(A) receptor-associated protein [K08341]
GABARAPL1 (138437808): GABA(A) receptor-associated protein [K08341]
GABARAP (138447435): GABA(A) receptor-associated protein [K08341]
SLC38A2 (138437358): solute carrier family 38 (sodium-coupled neutral amino acid transporter), member 2 [K14207]
SLC38A5 (138930283): solute carrier family 38 (sodium-coupled neutral amino acid transporter), member 5 [K14992]
SLC32A1 (138417917): solute carrier family 32 (vesicular inhibitory amino acid transporter) [K15015]
PLCL1 (138434080): inactive phospholipase C-like protein 1 [K15375]
GPHN (138443824): gephyrin [K15376; EC 2.10.1.1, 2.7.7.75]
PRKCB (138429162): classical protein kinase C beta type [K19662; EC 2.7.11.13]
PRKCG (138418278): classical protein kinase C gamma type [K19663; EC 2.7.11.13]
SLC12A5 (138417781): solute carrier family 12 (potassium/chloride transporter), member 5 [K23967]
